Lipid metabolism > glycerolipid biosynthesis
Magnolia biondii, MapMan bin assignment (PLAZA 5.0)

Identifier: 5.2
Parent bin: Lipid metabolism
Child terms with annotated genes: Lipid metabolism > glycerolipid biosynthesis > phosphatidate (28); Lipid metabolism > glycerolipid biosynthesis > diacylglycerol (3); Lipid metabolism > glycerolipid biosynthesis > triacylglycerol (7); Lipid metabolism > glycerolipid biosynthesis > phosphatidylethanolamine (18); Lipid metabolism > glycerolipid biosynthesis > phosphatidylcholine (13); Lipid metabolism > glycerolipid biosynthesis > phosphatidylserine (1); Lipid metabolism > glycerolipid biosynthesis > phosphatidylglycerol (6); Lipid metabolism > glycerolipid biosynthesis > cardiolipin (1)

Lipid metabolism > glycerolipid biosynthesis > phosphatidate (28):
MBI01_g18893_MAGBIO MBI02_g34309_MAGBIO MBI02_g37322_MAGBIO MBI02_g46599_MAGBIO MBI04_g09745_MAGBIO MBI04_g28753_MAGBIO MBI04_g32203_MAGBIO MBI04_g39114_MAGBIO MBI05_g29684_MAGBIO MBI05_g45685_MAGBIO MBI07_g07806_MAGBIO MBI10_g24387_MAGBIO MBI10_g34774_MAGBIO MBI13_g30329_MAGBIO MBI14_g08034_MAGBIO MBI14_g24283_MAGBIO MBI15_g00657_MAGBIO MBI15_g25773_MAGBIO MBI15_g36994_MAGBIO MBI16_g20809_MAGBIO MBI16_g32006_MAGBIO MBI17_g29155_MAGBIO MBI18_g27694_MAGBIO MBI18_g29416_MAGBIO MBI18_g35545_MAGBIO
MBI18_g35546_MAGBIO MBI18_g41996_MAGBIO MBI19_g03268_MAGBIO

Lipid metabolism > glycerolipid biosynthesis > diacylglycerol (3):
MBI09_g40286_MAGBIO, MBI15_g16380_MAGBIO, MBI16_g06258_MAGBIO

Lipid metabolism > glycerolipid biosynthesis > triacylglycerol (7):
MBI01_g16599_MAGBIO, MBI04_g22930_MAGBIO, MBI04_g34188_MAGBIO, MBI04_g34189_MAGBIO, MBI04_g42536_MAGBIO, MBI17_g17032_MAGBIO, MBI19_g30285_MAGBIO

Lipid metabolism > glycerolipid biosynthesis > phosphatidylethanolamine (18):
MBI13_g31562_MAGBIO, MBI16_g18200_MAGBIO, MBI16_g28231_MAGBIO, MBI05_g00773_MAGBIO, MBI06_g29671_MAGBIO, MBI04_g09520_MAGBIO, MBI17_g30524_MAGBIO, MBI13_g20755_MAGBIO, MBI16_g31756_MAGBIO, MBI11_g07534_MAGBIO, MBI04_g07642_MAGBIO, MBI03_g01481_MAGBIO, MBI01_g27622_MAGBIO, MBI16_g24678_MAGBIO, MBI12_g36304_MAGBIO, MBI16_g27904_MAGBIO, MBI11_g05096_MAGBIO, MBI05_g36740_MAGBIO

Lipid metabolism > glycerolipid biosynthesis > phosphatidylcholine (13):
MBI08_g34935_MAGBIO, MBI15_g08512_MAGBIO, MBI13_g01088_MAGBIO, MBI04_g33332_MAGBIO, MBI04_g19388_MAGBIO, MBI04_g42944_MAGBIO, MBI04_g11710_MAGBIO, MBI01_g02264_MAGBIO, MBI04_g45341_MAGBIO, MBI16_g27904_MAGBIO, MBI04_g02076_MAGBIO, MBI04_g36024_MAGBIO, MBI18_g05083_MAGBIO

Lipid metabolism > glycerolipid biosynthesis > phosphatidylserine (1):
MBI10_g06746_MAGBIO

Lipid metabolism > glycerolipid biosynthesis > phosphatidylglycerol (6):
MBI04_g07002_MAGBIO MBI04_g38762_MAGBIO MBI04_g41909_MAGBIO MBI14_g14543_MAGBIO MBI16_g42263_MAGBIO MBI19_g29434_MAGBIO

Lipid metabolism > glycerolipid biosynthesis > cardiolipin (1):
MBI05_g16274_MAGBIO
